# Fc gamma R-mediated phagocytosis - Macaca thibetana thibetana (Pere David's macaque)
KEGG pathway mthb04666
Organism: Macaca thibetana thibetana (Pere David's macaque) (Eukaryotes > Animals > Mammals > Primates)
Derived from the reference map by orthology, which does not show that the pathway is active here.
Class: Organismal Systems > Immune system

Phagocytosis plays an essential role in host-defense mechanisms through the uptake and destruction of infectious pathogens. Specialized cell types including macrophages, neutrophils, and monocytes take part in this process in higher organisms. After opsonization with antibodies (IgG), foreign extracellular materials are recognized by Fc gamma receptors. Cross-linking of Fc gamma receptors initiates a variety of signals mediated by tyrosine phosphorylation of multiple proteins, which lead through the actin cytoskeleton rearrangements and membrane remodeling to the formation of phagosomes. Nascent phagosomes undergo a process of maturation that involves fusion with lysosomes. The acquisition of lysosomal proteases and release of reactive oxygen species are crucial for digestion of engulfed materials in phagosomes.

Interactions and regulation (reference wiring, genes placed by orthology):
  PTPRC activates HCK/LYN by dephosphorylation.
  HCK/LYN activates FCGR1A and GAB2 by phosphorylation.
  GAB2 binds PIK3CA group (PIK3CA, PIK3CB, PIK3CD, PIK3R2, PIK3R1, PIK3R3).
  PIK3CA group activates PLCG1/PLCG2 by binding.
  PIK3CA group indirectly activates the complex of DNM2 + BIN1/AMPH.
  PIK3CA group activates Phosphatidylinositol-3,4,5-trisphosphate.
  Phosphatidylinositol-3,4,5-trisphosphate binds PLCG1/PLCG2.
  Phosphatidylinositol-3,4,5-trisphosphate activates PLD2/PLD1 and AKT2/AKT3/AKT1.
  Phosphatidylinositol-3,4,5-trisphosphate indirectly activates MYO10.
  AKT2/AKT3/AKT1 activates RPS6KB1/126935360 [RPS6KB].
  PLCG1/PLCG2 activates D-myo-Inositol 1,4,5-trisphosphate and Diacylglycerol.
  Diacylglycerol activates PRKCD/PRKCE.
  PRKCD/PRKCE inhibits MARCKS/126954638 [MARCKSL1]/126960023 [MARCKSL1] by phosphorylation.
  PRKCD/PRKCE activates RAF1 and PLA2G6.
  RAF1 activates MAP2K1 by phosphorylation.
  MAP2K1 activates MAPK1/MAPK3 by phosphorylation.
  MAPK1/MAPK3 activates PLA2G4C group (PLA2G4C, PLA2G4A, PLA2G4D, PLA2G4F, PLA2G4E, PLA2G4B).
  PLA2G4C group activates Arachidonate.
  PLA2G6 activates Arachidonate.
  PLD2/PLD1 activates SPHK1/SPHK2.
  PLD2/PLD1 activates Phosphatidate.
  Phosphatidate activates PIP5K1A/PIP5K1B/PIP5K1C and PLPP3/PLPP2/PLPP1.
  PLPP3/PLPP2/PLPP1 activates Diacylglycerol.
  PIP5K1A/PIP5K1B/PIP5K1C activates 1-Phosphatidyl-D-myo-inositol 4,5-bisphosphate.
  1-Phosphatidyl-D-myo-inositol 4,5-bisphosphate binds GSN/SCIN (indirect effect).
  1-Phosphatidyl-D-myo-inositol 4,5-bisphosphate activates WAS.
  WAS activates ACTR2 group (ACTR2, ACTR3, ACTR3B, ARPC5L, ARPC5, ARPC4, ARPC3, ARPC1B, ARPC1A, ARPC2, 126964323 [ARPC5], 126935249 [ARPC3]).
  SPHK1/SPHK2 activates Sphingosine 1-phosphate.
  FCGR1A binds SYK.
  FCGR1A binds CRKL/CRK (indirect effect).
  SYK activates PIK3CA group and PLCG1/PLCG2 by phosphorylation.
  SYK indirectly activates PLD2/PLD1, ARF6 and VAV2/VAV1/VAV3.
  ARF6 activates PLD2/PLD1 and PIP5K1A/PIP5K1B/PIP5K1C.
  VAV2/VAV1/VAV3 activates RAC1/RAC2/126954326 [RAC1].
  VAV2/VAV1/VAV3 indirectly activates CDC42/126953277 [CDC42].
  CDC42/126953277 [CDC42] activates the complex of WAS + VASP.
  RAC1/RAC2/126954326 [RAC1] activates PIP5K1A/PIP5K1B/PIP5K1C and PAK1.
  RAC1/RAC2/126954326 [RAC1] indirectly activates WASF1/WASF2/WASF3 and ARF6.
  WASF1/WASF2/WASF3 activates ACTR2 group.
  PAK1 activates LIMK1/LIMK2 by phosphorylation.
  LIMK1/LIMK2 inhibits CFL1 group (CFL1, CFL2, 126932595 [CFL], 126943767 [CFL]) by phosphorylation.
  CRKL/CRK activates DOCK1 by binding.
  DOCK1 activates RAC1/RAC2/126954326 [RAC1].
  LAT binds PIK3CA group.
  Calcium cation activates PRKCA/PRKCB/PRKCG and GSN/SCIN.
  PRKCA/PRKCB/PRKCG activates PLA2G6 and NCF1.
  ASAP2/ASAP3/ASAP1 activates ARF6.

Genes:
  PIP5K1A (126931668): phosphatidylinositol 4-phosphate 5-kinase type-1 alpha isoform X1 [K00889; EC 2.7.1.68]
  PIP5K1B (126937646): phosphatidylinositol 4-phosphate 5-kinase type-1 beta isoform X1 [K00889; EC 2.7.1.68]
  PIP5K1C (126942537): phosphatidylinositol 4-phosphate 5-kinase type-1 gamma isoform X1 [K00889; EC 2.7.1.68]
  PIK3CA (126947557): phosphatidylinositol 4,5-bisphosphate 3-kinase catalytic subunit alpha isoform [K00922; EC 2.7.1.153]
  PIK3CB (126948170): phosphatidylinositol 4,5-bisphosphate 3-kinase catalytic subunit beta isoform [K00922; EC 2.7.1.153]
  PIK3CD (126952893): phosphatidylinositol 4,5-bisphosphate 3-kinase catalytic subunit delta isoform isoform X1 [K00922; EC 2.7.1.153]
  PLPP3 (126932743): phospholipid phosphatase [K01080; EC 3.1.3.4, 3.1.3.113, 3.1.3.114, 3.1.3.115]
  PLPP2 (126942972): phospholipid phosphatase [K01080; EC 3.1.3.4, 3.1.3.113, 3.1.3.114, 3.1.3.115]
  PLPP1 (126957166): phospholipid phosphatase [K01080; EC 3.1.3.4, 3.1.3.113, 3.1.3.114, 3.1.3.115]
  PLD2 (126939667): phospholipase D2 [K01115; EC 3.1.4.4]
  PLD1 (126948354): phospholipase D1 isoform X1 [K01115; EC 3.1.4.4]
  PLCG1 (126963902): 1-phosphatidylinositol 4,5-bisphosphate phosphodiesterase gamma-1 isoform X1 [K01116; EC 3.1.4.11]
  PIK3R2 (126942202): phosphatidylinositol 3-kinase regulatory subunit beta isoform X1 [K02649]
  PIK3R1 (126956531): phosphatidylinositol 3-kinase regulatory subunit alpha isoform X1 [K02649]
  PIK3R3 (126961422): phosphatidylinositol 3-kinase regulatory subunit gamma isoform X1 [K02649]
  PRKCA (126938340): protein kinase C alpha type isoform X1 [K02677; EC 2.7.11.13]
  INPP5D (126932568): phosphatidylinositol 3,4,5-trisphosphate 5-phosphatase 1 [K03084; EC 3.1.3.86]
  RAF1 (126949054): RAF proto-oncogene serine/threonine-protein kinase [K04366; EC 2.7.11.1]
  MAP2K1 (126957976): mitogen-activated protein kinase kinase 1 [K04368; EC 2.7.12.2]
  MAPK1 (126929669): mitogen-activated protein kinase 1 [K04371; EC 2.7.11.24]
  MAPK3 (126944456): mitogen-activated protein kinase 3 isoform X1 [K04371; EC 2.7.11.24]
  RAC1 (126950508): ras-related C3 botulinum toxin substrate 1 isoform X1 [K04392]
  126954326: ras-related C3 botulinum toxin substrate 1-like [K04392]
  126953277: cell division control protein 42 homolog [K04393]
  CDC42 (126956242): cell division control protein 42 homolog isoform X1 [K04393]
  PAK1 (126935687): serine/threonine-protein kinase PAK 1 isoform X1 [K04409; EC 2.7.11.1]
  CRKL (126929691): C-crk adapter molecule crk [K04438]
  CRK (126938875): C-crk adapter molecule crk [K04438]
  AKT2 (126942032): RAC serine/threonine-protein kinase [K04456; EC 2.7.11.1]
  AKT3 (126943096): RAC serine/threonine-protein kinase [K04456; EC 2.7.11.1]
  AKT1 (126959416): RAC serine/threonine-protein kinase [K04456; EC 2.7.11.1]
  126935360: ribosomal protein S6 kinase beta [K04688; EC 2.7.11.1]
  RPS6KB1 (126939388): ribosomal protein S6 kinase beta [K04688; EC 2.7.11.1]
  SPHK1 (126939236): sphingosine kinase [K04718; EC 2.7.1.91]
  SPHK2 (126943556): sphingosine kinase [K04718; EC 2.7.1.91]
  VAV2 (126936911): guanine nucleotide exchange factor VAV [K05730]
  VAV1 (126942510): guanine nucleotide exchange factor VAV [K05730]
  VAV3 (126947777): guanine nucleotide exchange factor VAV [K05730]
  LIMK1 (126950355): LIM domain kinase 1 [K05743; EC 2.7.11.1]
  LIMK2 (126963929): LIM domain kinase 2 [K05744; EC 2.7.11.1]
  WAS (126945579): actin nucleation-promoting factor WAS isoform X1 [K05747]
  WASF2 (126957437): actin-binding protein WASF2 [K05748]
  WASF1 (126953589): actin-binding protein WASF1 isoform X1 [K05753]
  ARPC5L (126937219): actin-related protein 2\/3 complex subunit 5-like protein [K05754]
  ARPC5 (126940214): actin-related protein 2\/3 complex subunit 5 isoform X1 [K05754]
  126964323: actin-related protein 2\/3 complex subunit 5-like [K05754]
  ARPC4 (126947726): actin-related protein 2\/3 complex subunit 4 isoform X1 [K05755]
  ARPC3 (126931521): actin-related protein 2\/3 complex subunit 3 [K05756]
  126935249: actin-related protein 2\/3 complex subunit 3-like [K05756]
  ARPC1B (126950499): actin-related protein 2\/3 complex subunit 1B [K05757]
  ARPC1A (126950500): actin-related protein 2\/3 complex subunit 1A [K05757]
  ARPC2 (126932441): actin-related protein 2\/3 complex subunit 2 [K05758]
  126932595: cofilin-1 [K05765]
  CFL1 (126935407): cofilin-1 isoform X1 [K05765]
  126943767: cofilin-1-like [K05765]
  CFL2 (126959179): cofilin-2 isoform X1 [K05765]
  GSN (126937963): gelsolin isoform X1 [K05768]
  SCIN (126951320): scinderin [K05768]
  LYN (126961723): tyrosine-protein kinase Lyn isoform X1 [K05854; EC 2.7.10.2]
  SYK (126937655): spleen tyrosine kinase [K05855; EC 2.7.10.2]
  PLCG2 (126943961): 1-phosphatidylinositol 4,5-bisphosphate phosphodiesterase gamma-2 [K05859; EC 3.1.4.11]
  PRKCD (126948783): novel protein kinase C delta type [K06068; EC 2.7.11.13]
  WASF3 (126940728): actin-binding protein WASF3 isoform X1 [K06083]
  VASP (126943479): vasodilator-stimulated phosphoprotein isoform X1 [K06274]
  PTPRC (126949687): receptor-type tyrosine-protein phosphatase C isoform X1 [K06478; EC 3.1.3.48]
  FCGR1A (126932148): LOW QUALITY PROTEIN: high affinity immunoglobulin gamma Fc receptor I [K06498]
  LAT (126944473): linker for activation of T cells family member 1 [K07362]
  RAC2 (126963767): Ras-related C3 botulinum toxin substrate 2 [K07860]
  ARF6 (126958541): ADP-ribosylation factor 6 [K07941]
  NCF1 (126950372): neutrophil cytosol factor 1 [K08011]
  GAB2 (126935686): GRB2-associated-binding protein 2 [K08091]
  HCK (126964221): tyrosine-protein kinase HCK [K08893; EC 2.7.10.2]
  ASAP2 (126933774): arf-GAP with SH3 domain, ANK repeat and PH domain-containing protein 2 isoform X1 [K12488]
  ASAP3 (126954751): arf-GAP with SH3 domain, ANK repeat and PH domain-containing protein 3 isoform X1 [K12488]
  ASAP1 (126961344): arf-GAP with SH3 domain, ANK repeat and PH domain-containing protein 1 isoform X1 [K12488]
  MYO10 (126957186): unconventional myosin-X [K12559]
  MARCKS (126952261): myristoylated alanine-rich C-kinase substrate [K12561]
  BIN1 (126933062): myc box-dependent-interacting protein 1 isoform X1 [K12562]
  AMPH (126950118): amphiphysin isoform X1 [K12562]
  126954638: MARCKS-related protein [K13536]
  126960023: MARCKS-related protein [K13536]
  DOCK1 (126962552): LOW QUALITY PROTEIN: dedicator of cytokinesis protein 1 [K13708]
  INPPL1 (126935021): phosphatidylinositol 3,4,5-trisphosphate 5-phosphatase 2 isoform X1 [K15909; EC 3.1.3.86]
  PLA2G4C (126943448): cytosolic phospholipase A2 [K16342; EC 3.1.1.4]
  PLA2G4A (126950100): cytosolic phospholipase A2 [K16342; EC 3.1.1.4]
  PLA2G4D (126959281): cytosolic phospholipase A2 [K16342; EC 3.1.1.4]
  PLA2G4F (126959808): cytosolic phospholipase A2 [K16342; EC 3.1.1.4]
  PLA2G4E (126959810): cytosolic phospholipase A2 [K16342; EC 3.1.1.4]
  PLA2G4B (126959812): cytosolic phospholipase A2 [K16342; EC 3.1.1.4]
  PLA2G6 (126963704): 85/88 kDa calcium-independent phospholipase A2 isoform X1 [K16343; EC 3.1.1.4]
  ACTR2 (126934213): actin-related protein 2 [K17260]
  PRKCE (126933879): novel protein kinase C epsilon type [K18050; EC 2.7.11.13]
  ACTR3 (126932858): actin-related protein 3 [K18584]
  ACTR3B (126951609): actin-related protein 3B isoform X1 [K18584]
  PRKCB (126944386): classical protein kinase C beta type [K19662; EC 2.7.11.13]
  PRKCG (126943319): classical protein kinase C gamma type [K19663; EC 2.7.11.13]
  DNM2 (126942501): dynamin-2 isoform X1 [K23484; EC 3.6.5.5]
